Pathway: Sulfur metabolism - Streptomyces ficellus
KEGG pathway sfic00920
Organism: Streptomyces ficellus (Prokaryotes > Bacteria > Actinomycetota > Streptomyces)
Genes are placed on KEGG's reference pathway by orthology. The organism may not use every step.
Class: Metabolism > Energy metabolism

Assimilatory sulfate reduction, sulfate => H2S (module M00176, complete in this genome)
Step 1: Sulfate <=> Adenylyl sulfate. ATP + Sulfate <=> Diphosphate + Adenylyl sulfate (R00529, EC 2.7.7.4). Catalysed by sulfate adenylyltransferase subunit 1: EIZ62_06065, EIZ62_06440; sulfate adenylyltransferase subunit 2: EIZ62_06070, cysD (EIZ62_06435).
Step 2: Adenylyl sulfate => 3'-Phosphoadenylyl sulfate. ATP + Adenylyl sulfate <=> ADP + 3'-Phosphoadenylyl sulfate (R00509, EC 2.7.1.25). Catalysed by adenylylsulfate kinase: cysC (EIZ62_06075), cysC (EIZ62_06430).
Step 3: 3'-Phosphoadenylyl sulfate => Sulfite. Thioredoxin + 3'-Phosphoadenylyl sulfate <=> Thioredoxin disulfide + Sulfite + Adenosine 3',5'-bisphosphate (R02021, EC 1.8.4.8). Catalysed by phosphoadenosine phosphosulfate reductase: EIZ62_06425.
Step 4: Sulfite <=> Hydrogen sulfide. Hydrogen sulfide + 6 Oxidized ferredoxin + 3 H2O <=> Sulfite + 6 Reduced ferredoxin + 6 H+ (R00859, EC 1.8.7.1). Catalysed by sulfite reductase (ferredoxin): EIZ62_06415.

Further reactions
O-Succinyl-L-homoserine + Hydrogen sulfide => Succinate + L-Homocysteine. O-Succinyl-L-homoserine + Hydrogen sulfide <=> L-Homocysteine + Succinate (R01288, EC 2.5.1.48). Catalysed by cystathionine gamma-synthase: EIZ62_03765, EIZ62_11835.
Thiosulfate => Sulfite. Thiosulfate + Cyanide ion <=> Sulfite + Thiocyanate (R01931, EC 2.8.1.1). Catalysed by thiosulfate/3-mercaptopyruvate sulfurtransferase: EIZ62_07330, EIZ62_09990, EIZ62_17600.
Alkanesulfonate => Sulfite. Alkanesulfonate + Reduced FMN + Oxygen <=> Aldehyde + FMN + Sulfite + H2O (R07210, EC 1.14.14.5). Catalysed by FMN reductase: ssuE (EIZ62_01825).
Methanesulfonic acid => Sulfite. Methanesulfonic acid + Reduced FMN + Oxygen <=> FMN + Sulfite + H2O + Formaldehyde (R10206, EC 1.14.14.34, 1.14.14.5). Catalysed by FMN reductase: ssuE.

Other genes on the map
EIZ62_01805: ABC transporter substrate-binding protein [K15553]
EIZ62_06445: aliphatic sulfonate ABC transporter substrate-binding protein [K15553]
EIZ62_01800: ABC transporter permease [K15554]
EIZ62_06455: ABC transporter permease [K15554]
EIZ62_01795: ABC transporter ATP-binding protein [K15555; EC 7.6.2.14]
EIZ62_06450: ABC transporter ATP-binding protein [K15555; EC 7.6.2.14]

Modules complete in this genome
Assimilatory sulfate reduction, sulfate => H2S (M00176)
